Beta-carotene biosynthesis in Puccinia graminis f. sp. tritici

Class: Carotenoid biosynthesis. Proteins placed by automatic annotation (unreviewed entries).

Member: lycopene beta-cyclase (EC 5.5.1.19); 15-cis-phytoene synthase (EC 2.5.1.32). Genes: PGT21_014580 (A0A5B0MXM0)
  all-trans-lycopene = gamma-carotene [RHEA:32219]
  gamma-carotene = all-trans-beta-carotene [RHEA:32239]
  2 (2E,6E,10E)-geranylgeranyl diphosphate = 15-cis-phytoene + 2 diphosphate [RHEA:34475]
Member: lycopene beta-cyclase (EC 5.5.1.19); 15-cis-phytoene synthase (EC 2.5.1.32). Genes: PGT21_013893 (A0A5B0MDC6)
  gamma-carotene = all-trans-beta-carotene [RHEA:32239]
  all-trans-lycopene = gamma-carotene [RHEA:32219]
  2 (2E,6E,10E)-geranylgeranyl diphosphate = 15-cis-phytoene + 2 diphosphate [RHEA:34475]
